Organism: Baryphthengus martii. Proteins placed by automatic annotation (unreviewed entries).

Member: alkylglycerone-phosphate synthase (EC 2.5.1.26). Genes: Agps_1 (BARMAR_R01807, A0A7K9DUM0), Agps_0 (BARMAR_R01806, A0A7K9DVT3), Agps_2 (BARMAR_R11266, A0A7K9EEB9)
  a long chain fatty alcohol + a 1-acylglycerone 3-phosphate = a 1-O-alkylglycerone 3-phosphate + a long-chain fatty acid + H(+) [RHEA:36171]

Pathway: ether lipid biosynthesis (glycerolipid metabolism) in Baryphthengus martii.
